A KEGG organism pathway
Organism: Mycolicibacterium doricum (Prokaryotes > Bacteria > Actinomycetota > Mycolicibacterium)
Derived from the reference map by orthology, which does not show that the pathway is active here.

## Reaction sequence 1
1) UDP => dUDP. dUDP + Thioredoxin disulfide + H2O <=> Thioredoxin + UDP (R02018, EC 1.17.4.1). Catalysed by ribonucleoside-diphosphate reductase alpha chain: nrdE2 (MDOR_12270); ribonucleoside-diphosphate reductase beta chain: nrdF2 (MDOR_12320), MDOR_29570.
2) dUDP <=> dUTP. ATP + dUDP <=> ADP + dUTP (R02331, EC 2.7.4.6). Catalysed by nucleoside-diphosphate kinase: ndk (MDOR_26150).
3) dUTP => dUMP. dUTP + H2O <=> dUMP + Diphosphate (R02100, EC 3.6.1.23). Catalysed by dUTP diphosphatase: dut (MDOR_15490).
4) dUMP => dTMP. dUMP + 5,10-Methylenetetrahydrofolate <=> Dihydrofolate + dTMP (R02101, EC 2.1.1.45). Catalysed by thymidylate synthase: thyA (MDOR_14690). Alternatively: 5,10-Methylenetetrahydrofolate + dUMP + NADPH + H+ <=> Tetrahydrofolate + dTMP + NADP+ (R06613, EC 2.1.1.148). Catalysed by thymidylate synthase (FAD): thyX (MDOR_14720).
5) dTMP => dTDP. ATP + dTMP <=> ADP + dTDP (R02094, EC 2.7.4.9). Catalysed by dTMP kinase: tmk (MDOR_09250).
6) dTDP <=> dTTP. ATP + dTDP <=> ADP + dTTP (R02093, EC 2.7.4.6). Catalysed by nucleoside-diphosphate kinase: ndk.

## Reaction sequence 2
1) UMP <=> UDP. ATP + UMP <=> ADP + UDP (R00158, EC 2.7.4.22). Catalysed by uridylate kinase: pyrH (MDOR_13970).
2) UDP <=> UTP. ATP + UDP <=> ADP + UTP (R00156, EC 2.7.4.6). Catalysed by nucleoside-diphosphate kinase: ndk.
3) UTP => CTP. ATP + UTP + Ammonia <=> ADP + Orthophosphate + CTP (R00571, EC 6.3.4.2). Catalysed by CTP synthase: pyrG (MDOR_21490). Alternatively: ATP + UTP + L-Glutamine + H2O <=> ADP + Orthophosphate + CTP + L-Glutamate (R00573, EC 6.3.4.2). Catalysed by CTP synthase: pyrG.
4) CTP <=> CDP. ATP + CDP <=> ADP + CTP (R00570, EC 2.7.4.6). Catalysed by nucleoside-diphosphate kinase: ndk.

## Reaction sequence 3
1) ADP => dADP. dADP + Thioredoxin disulfide + H2O <=> Thioredoxin + ADP (R02017, EC 1.17.4.1). Catalysed by ribonucleoside-diphosphate reductase alpha chain: nrdE2; ribonucleoside-diphosphate reductase beta chain: nrdF2, MDOR_29570.
2) dADP => dATP. ATP + dADP <=> ADP + dATP (R01137, EC 2.7.4.6). Catalysed by nucleoside-diphosphate kinase: ndk.
3) New starting compound: GDP => dGDP. dGDP + Thioredoxin disulfide + H2O <=> GDP + Thioredoxin (R02019, EC 1.17.4.1). Catalysed by ribonucleoside-diphosphate reductase alpha chain: nrdE2; ribonucleoside-diphosphate reductase beta chain: nrdF2, MDOR_29570.
4) dGDP => dGTP. ATP + dGDP <=> ADP + dGTP (R01857, EC 2.7.4.6). Catalysed by nucleoside-diphosphate kinase: ndk.
5) New starting compound: CDP => dCDP. dCDP + Thioredoxin disulfide + H2O <=> Thioredoxin + CDP (R02024, EC 1.17.4.1). Catalysed by ribonucleoside-diphosphate reductase alpha chain: nrdE2; ribonucleoside-diphosphate reductase beta chain: nrdF2, MDOR_29570.
6) dCDP <=> dCTP. ATP + dCDP <=> ADP + dCTP (R02326, EC 2.7.4.6). Catalysed by nucleoside-diphosphate kinase: ndk.
7) New starting compound: UDP => dUDP. Reaction R02018 (nrdE2, nrdF2, MDOR_29570), as in step 1 of reaction sequence 1.
8) dUDP <=> dUTP. Reaction R02331 (ndk), as in step 2 of reaction sequence 1.

## Reaction sequence 4
1) L-Glutamine => Carbamoyl phosphate. 2 ATP + L-Glutamine + HCO3- + H2O <=> 2 ADP + Orthophosphate + L-Glutamate + Carbamoyl phosphate (R00575, EC 6.3.5.5). Catalysed by carbamoyl-phosphate synthase large subunit: carB (MDOR_16530); carbamoyl-phosphate synthase small subunit: carA (MDOR_16520).
2) Carbamoyl phosphate => N-Carbamoyl-L-aspartate. Carbamoyl phosphate + L-Aspartate <=> Orthophosphate + N-Carbamoyl-L-aspartate (R01397, EC 2.1.3.2). Catalysed by aspartate carbamoyltransferase catalytic subunit: pyrB (MDOR_16490).
3) N-Carbamoyl-L-aspartate <=> (S)-Dihydroorotate. (S)-Dihydroorotate + H2O <=> N-Carbamoyl-L-aspartate (R01993, EC 3.5.2.3). Catalysed by dihydroorotase: pyrC (MDOR_16500).
4) (S)-Dihydroorotate <=> Orotate. (S)-Dihydroorotate + Quinone <=> Orotate + Hydroquinone (R01868, EC 1.3.5.2). Catalysed by dihydroorotate dehydrogenase: pyrD (MDOR_23420).
5) Orotate + 5-Phospho-alpha-D-ribose 1-diphosphate <=> Orotidine 5'-phosphate. Orotidine 5'-phosphate + Diphosphate <=> Orotate + 5-Phospho-alpha-D-ribose 1-diphosphate (R01870, EC 2.4.2.10). Catalysed by orotate phosphoribosyltransferase: pyrE (MDOR_36350).
6) Orotidine 5'-phosphate => UMP. Orotidine 5'-phosphate <=> UMP + CO2 (R00965, EC 4.1.1.23). Catalysed by orotidine-5'-phosphate decarboxylase: pyrF (MDOR_16540).

## Further reactions
- Uracil => UMP. UMP + Diphosphate <=> Uracil + 5-Phospho-alpha-D-ribose 1-diphosphate (R00966, EC 2.4.2.9). Catalysed by uracil phosphoribosyltransferase: upp_1 (MDOR_08230), upp_2 (MDOR_36740); pyrimidine operon attenuation protein / uracil phosphoribosyltransferase: pyrR (MDOR_16480).
- UMP => Uridine. UMP + H2O <=> Uridine + Orthophosphate (R00963, EC 3.1.3.5). Catalysed by 5'-nucleotidase: MDOR_13620.
- dUMP => dUDP. ATP + dUMP <=> ADP + dUDP (R02098, EC 2.7.4.9). Catalysed by dTMP kinase: tmk.
- dUMP => Deoxyuridine. dUMP + H2O <=> Deoxyuridine + Orthophosphate (R02102, EC 3.1.3.5). Catalysed by 5'-nucleotidase: MDOR_13620.
- Deoxyuridine <=> Uracil. Deoxyuridine + Orthophosphate <=> Uracil + 2-Deoxy-D-ribose 1-phosphate (R02484, EC 2.4.2.4). Catalysed by thymidine phosphorylase: deoA (MDOR_08170).
- dTMP => Thymidine. dTMP + H2O <=> Thymidine + Orthophosphate (R01569, EC 3.1.3.5). Catalysed by 5'-nucleotidase: MDOR_13620.
- Thymidine <=> Thymine + 2-Deoxy-D-ribose 1-phosphate. Thymidine + Orthophosphate <=> Thymine + 2-Deoxy-D-ribose 1-phosphate (R01570, EC 2.4.2.4). Catalysed by thymidine phosphorylase: deoA.
- dTTP => dTMP. dTTP + H2O <=> dTMP + Diphosphate (R11323, EC 3.6.1.9, 3.6.1.-). Catalysed by nucleoside triphosphate diphosphatase: mazG (MDOR_29830); nucleoside triphosphate pyrophosphatase: MDOR_08900.
- UTP => UMP. UTP + H2O <=> UMP + Diphosphate (R00662, EC 3.6.1.9, 3.6.1.-). Catalysed by nucleoside triphosphate diphosphatase: mazG; nucleoside triphosphate pyrophosphatase: MDOR_08900.
- CTP => CMP. CTP + H2O <=> CMP + Diphosphate (R00515, EC 3.6.1.9, 3.6.1.-). Catalysed by nucleoside triphosphate diphosphatase: mazG; nucleoside triphosphate pyrophosphatase: MDOR_08900.
- CMP => Cytidine. CMP + H2O <=> Cytidine + Orthophosphate (R00511, EC 3.1.3.5). Catalysed by 5'-nucleotidase: MDOR_13620.
- CMP <=> CDP. ATP + CMP <=> ADP + CDP (R00512, EC 2.7.4.25). Catalysed by CMP/dCMP kinase: cmk (MDOR_21410).
- dCMP => Deoxycytidine. dCMP + H2O <=> Deoxycytidine + Orthophosphate (R01664, EC 3.1.3.5). Catalysed by 5'-nucleotidase: MDOR_13620.
- dCMP <=> dCDP. ATP + dCMP <=> ADP + dCDP (R01665, EC 2.7.4.25). Catalysed by CMP/dCMP kinase: cmk.
- 2'-Deoxy-5-hydroxymethylcytidine-5'-diphosphate => 2'-Deoxy-5-hydroxymethylcytidine-5'-triphosphate. 2'-Deoxy-5-hydroxymethylcytidine-5'-diphosphate + ATP <=> 2'-Deoxy-5-hydroxymethylcytidine-5'-triphosphate + ADP (R00139, EC 2.7.4.6). Catalysed by nucleoside-diphosphate kinase: ndk.
- Deoxycytidine => Deoxyuridine. Deoxycytidine + H2O <=> Deoxyuridine + Ammonia (R02485, EC 3.5.4.5). Catalysed by cytidine deaminase: cdd (MDOR_08160).
- dCTP => dUTP. dCTP + H2O <=> dUTP + Ammonia (R02325, EC 3.5.4.13). Catalysed by dCTP deaminase: dcd (MDOR_01690).
- Cytidine => Uridine. Cytidine + H2O <=> Uridine + Ammonia (R01878, EC 3.5.4.5). Catalysed by cytidine deaminase: cdd.

## Compounds on the reference map, across all species
UDP; DNA; RNA; CMP; CTP; L-Glutamine; UTP; Urea; beta-Alanine; UMP; Uracil; CDP; 5-Phospho-alpha-D-ribose 1-diphosphate; Carbamoyl phosphate; Thymine; Thymidine; 3-Oxopropanoate; dCMP; Orotate; Uridine; (S)-Dihydroorotate; dTDP; dTMP; dUMP; Cytosine; Malonate; 5,6-Dihydrouracil; N-Carbamoyl-L-aspartate; dCTP; dTTP; dUTP; Cytidine; Deoxyuridine; 2-Deoxy-D-ribose 1-phosphate; dCDP; Barbiturate; Deoxycytidine; 3',5'-Cyclic CMP; 3-Hydroxypropanoate; Orotidine 5'-phosphate; Pseudouridine 5'-phosphate; (R)-3-Amino-2-methylpropanoate; dUDP; 3'-UMP; Carbamate; Pseudouridine; Methylmalonate; 2',3'-Cyclic CMP; 2',3'-Cyclic UMP; 5-Methylcytosine; 3-Ureidopropionate; 5-Hydroxymethyldeoxycytidylate; 5-Methylbarbiturate; 3'-CMP; P1,P4-Bis(5'-uridyl) tetraphosphate; 2'-Deoxy-5-hydroxymethylcytidine-5'-diphosphate; 2'-Deoxy-5-hydroxymethylcytidine-5'-triphosphate; 3-Oxo-3-ureidopropanoate; (Z)-3-Ureidoacrylate peracid; (Z)-3-Peroxyaminoacrylate; Aminoacrylate; Ureidoacrylate; 3-Oxo-3-ureidoisobutyrate; (R)-5,6-Dihydrothymine; (R)-3-Ureidoisobutyrate; 3',5'-Cyclic UMP

The pathway described above: Pyrimidine metabolism - Mycolicibacterium doricum
KEGG pathway mdr00240
Class: Metabolism > Nucleotide metabolism

## Modules complete in this genome
- Pyrimidine ribonucleotide biosynthesis, UMP => UDP/UTP,CDP/CTP (M00052)
- Deoxyribonucleotide biosynthesis, ADP/GDP/CDP/UDP => dATP/dGTP/dCTP/dUTP (M00053)
- Pyrimidine deoxyribonucleotide biosynthesis, UDP => dTTP (M00938)

## Related pathways
- Pentose phosphate pathway; Arginine biosynthesis; Alanine, aspartate and glutamate metabolism; Valine, leucine and isoleucine degradation; beta-Alanine metabolism
